# Cytoskeleton organisation > nuclear dynamics > nuclear shape determination > lamin-like protein (CRWN)

Organism: Oryza sativa ssp. japonica
Source: MapMan bin assignment (PLAZA 5.0)

Genes assigned to this bin (2):
- LOC4325497 (protein CROWDED NUCLEI 4)
- Os02g0710102

Identifier: 20.4.3.1
Parent bin: Cytoskeleton organisation > nuclear dynamics > nuclear shape determination
